Clusters of the STRING functional association network
Organism: Herminiimonas arsenicoxydans
Each line gives the genes, then the name.

HEAR0474 (Conserved hypothetical protein); HEAR0513 (Conserved hypothetical protein); HEAR0514 (Conserved hypothetical protein, putative phage-related); HEAR0515 (Conserved hypothetical protein); HEAR0516 (Conserved hypothetical protein, putative membrane protein); HEAR0694 (Conserved hypothetical protein); HEAR0695 (Conserved hypothetical protein); HEAR0778 (Hypothetical protein); HEAR0936 (Putative permease); HEAR1848 (Conserved hypothetical protein); HEAR1849 (Conserved hypothetical protein); HEAR1850 (Conserved hypothetical protein, putative phage-related); HEAR1851 (Conserved hypothetical protein); HEAR1856 (Conserved hypothetical protein); HEAR3262 (Methyl-accepting chemotaxis protein); HEAR3263 (Conserved hypothetical protein); HEAR3264 (Conserved hypothetical protein, putative membrane protein) -> Mixed, incl. Phage/plasmid-like protein, and Inovirus Gp2
HEAR0474 (Conserved hypothetical protein); HEAR0513 (Conserved hypothetical protein); HEAR0514 (Conserved hypothetical protein, putative phage-related); HEAR0515 (Conserved hypothetical protein); HEAR0516 (Conserved hypothetical protein, putative membrane protein); HEAR0694 (Conserved hypothetical protein); HEAR0695 (Conserved hypothetical protein); HEAR1848 (Conserved hypothetical protein); HEAR1849 (Conserved hypothetical protein); HEAR1850 (Conserved hypothetical protein, putative phage-related); HEAR1851 (Conserved hypothetical protein); HEAR1856 (Conserved hypothetical protein) -> Mixed, incl. Phage/plasmid-like protein, and Inovirus Gp2
HEAR0474 (Conserved hypothetical protein); HEAR0513 (Conserved hypothetical protein); HEAR0514 (Conserved hypothetical protein, putative phage-related); HEAR0515 (Conserved hypothetical protein); HEAR0516 (Conserved hypothetical protein, putative membrane protein); HEAR0694 (Conserved hypothetical protein); HEAR0695 (Conserved hypothetical protein) -> Mixed, incl. Phage/plasmid-like protein, and Inovirus Gp2
HEAR1848 (Conserved hypothetical protein); HEAR1849 (Conserved hypothetical protein); HEAR1850 (Conserved hypothetical protein, putative phage-related); HEAR1851 (Conserved hypothetical protein); HEAR1856 (Conserved hypothetical protein) -> Mixed, incl. Inovirus Gp2, and Putative phage-type endonuclease
HEAR2684 (Hypothetical protein); HEAR2685 (Conserved hypothetical protein, putative esterase); HEAR2686 (Putative universal stress protein UspA); HEAR2687 (Putative integral membrane protein TerC family); HEAR2690 (Conserved hypothetical protein) -> Mixed, incl. Integral membrane protein YjbE, and Patatin-like phospholipase
HEAR0470 (Hypothetical protein); HEAR0472 (Conserved hypothetical protein); HEAR0701 (Putative integrase); HEAR1837 (Putative phage integrase); HEAR2264 (Conserved hypothetical protein) -> Integrase, DNA-binding domain, and Type I restriction enzyme R protein, N-terminal domain
HEAR1253 (Putative ATP-dependent helicase); HEAR2191 (Hypothetical protein); HEAR2192 (Hypothetical protein); HEAR2193 (Hypothetical protein); HEAR2194 (Hypothetical protein); HEAR2195 (Transposase IS3 family, part 2); HEAR2196 (Transposase IS3 family, part 1); HEAR2197 (Conserved hypothetical protein); HEAR2198 (Putative site-specific DNA-methyltransferase (adenine-specific)); HEAR2199 (Putative DNA helicase II); HEAR2200 (Putative transcriptional regulator); HEAR2201 (Conserved hypothetical protein); HEAR2202 (Putative phospholipase); HEAR2203 (Conserved hypothetical protein); HEAR2204 (Conserved hypothetical protein); HEAR2205 (Hypothetical protein) -> Mixed, incl. Response to virus, and Vacuole
HEAR1253 (Putative ATP-dependent helicase); HEAR2194 (Hypothetical protein); HEAR2195 (Transposase IS3 family, part 2); HEAR2196 (Transposase IS3 family, part 1); HEAR2197 (Conserved hypothetical protein); HEAR2198 (Putative site-specific DNA-methyltransferase (adenine-specific)); HEAR2199 (Putative DNA helicase II) -> Mixed, incl. PD-(D/E)XK endonuclease-like domain, AddAB-type, and N4/N6-methyltransferase, Type III restriction-modification enzyme EcoPI Mod subunit-like
HEAR2200 (Putative transcriptional regulator); HEAR2201 (Conserved hypothetical protein); HEAR2202 (Putative phospholipase); HEAR2203 (Conserved hypothetical protein); HEAR2204 (Conserved hypothetical protein); HEAR2205 (Hypothetical protein) -> Response to virus, and Vacuole
HEAR0660 (Transposase IS110 family); HEAR0987 (Conserved hypothetical protein); efp (Elongation factor P (EF-P)); HEAR1054 (Putative lysine decarboxylase); HEAR1533 (Conserved hypothetical protein); HEAR1534 (Hypothetical protein); HEAR1535 (Hypothetical protein); HEAR1536 (Conserved hypothetical protein); HEAR1537 (Conserved hypothetical protein); HEAR1538 (Putative cointegrate resolution protein T); HEAR1539 (Putative cointegrate resolution protein S (TnpS protein)); HEAR1540 (Hypothetical protein); HEAR1588 (Copper-transporting P-type ATPase (N part)); HEAR1589 (Putative cointegrate resolution protein S (TnpS protein)); HEAR1605 (Putative cointegrate resolution protein T) -> Mixed, incl. MTH538 TIR-like domain (DUF1863), and KfrA, N-terminal DNA-binding domain
HEAR0660 (Transposase IS110 family); HEAR0987 (Conserved hypothetical protein); efp (Elongation factor P (EF-P)); HEAR1054 (Putative lysine decarboxylase); HEAR1538 (Putative cointegrate resolution protein T); HEAR1539 (Putative cointegrate resolution protein S (TnpS protein)); HEAR1540 (Hypothetical protein); HEAR1588 (Copper-transporting P-type ATPase (N part)); HEAR1589 (Putative cointegrate resolution protein S (TnpS protein)); HEAR1605 (Putative cointegrate resolution protein T) -> Mixed, incl. KfrA, N-terminal DNA-binding domain, and Transposase activity
HEAR0987 (Conserved hypothetical protein); efp (Elongation factor P (EF-P)); HEAR1054 (Putative lysine decarboxylase); HEAR1589 (Putative cointegrate resolution protein S (TnpS protein)); HEAR1605 (Putative cointegrate resolution protein T) -> Mixed, incl. KfrA, N-terminal DNA-binding domain, and Ribosomal protein L2, domain 2
HEAR1533 (Conserved hypothetical protein); HEAR1534 (Hypothetical protein); HEAR1535 (Hypothetical protein); HEAR1536 (Conserved hypothetical protein); HEAR1537 (Conserved hypothetical protein) -> MTH538 TIR-like domain (DUF1863), and Toll/interleukin-1 receptor homology (TIR) domain superfamily
HEAR0830 (Conserved hypothetical protein); HEAR2104 (Hypothetical protein); HEAR2106 (Hypothetical protein); nuc (Putative endonuclease); HEAR2108 (Putative phosphoesterase (part 1)); HEAR2109 (Putative phosphoesterase (part 2)); HEAR2110 (Conserved hypothetical protein); HEAR2154 (Hypothetical protein); HEAR2155 (Putative Phosphate starvation-inducible protein PhoH-like); HEAR2265 (Hypothetical protein); HEAR2266 (Putative phage lysozyme); HEAR2267 (Hypothetical protein); HEAR2268 (Hypothetical protein); HEAR2269 (Hypothetical protein); HEAR2270 (Hypothetical protein); HEAR2271 (Hypothetical protein); HEAR2272 (Hypothetical protein); HEAR2273 (Hypothetical protein) -> Mostly uncharacterized, incl. Metallo-dependent phosphatase-like, and Host cell
HEAR2267 (Hypothetical protein); HEAR2268 (Hypothetical protein); HEAR2269 (Hypothetical protein); HEAR2270 (Hypothetical protein); HEAR2271 (Hypothetical protein); HEAR2272 (Hypothetical protein) -> Uncharacterized
HEAR2104 (Hypothetical protein); HEAR2106 (Hypothetical protein); nuc (Putative endonuclease); HEAR2108 (Putative phosphoesterase (part 1)); HEAR2109 (Putative phosphoesterase (part 2)); HEAR2110 (Conserved hypothetical protein) -> Mixed, incl. Metallo-dependent phosphatase-like, and PLD-like domain
HEAR0057 (Putative iron-regulated membrane protein); HEAR0059 (Conserved hypothetical protein); HEAR0060 (Hypothetical protein); HEAR0061 (Conserved hypothetical protein); HEAR0062 (Conserved hypothetical protein); HEAR0063 (Conserved hypothetical protein, putative glyoxalase/bleomycin resistan); HEAR0064 (Conserved hypothetical protein); HEAR0065 (Conserved hypothetical protein, putative thioesterase); HEAR0066 (Conserved hypothetical protein); HEAR0591 (Conserved hypothetical protein); HEAR0592 (Conserved hypothetical protein); HEAR0593 (Putative amino-acid efflux protein); HEAR0594 (Hypothetical protein); HEAR0608 (Conserved hypothetical protein); HEAR0672 (Putative Nitroreductase); HEAR0673 (Conserved hypothetical protein, cupin domain); HEAR0674 (Conserved hypothetical protein); HEAR0675 (Putative transcriptional regulator aminotransferase GntR); HEAR0783 (Putative transcription regulator aminotransferase GntR-related); HEAR0784 (Putative threonine efflux protein); HEAR0785 (Putative permease of the drug/metabolite transporter (DMT)); HEAR0786 (Endoribonuclease L-PSP); HEAR0787 (Putative aminotransferase); HEAR0852 (Conserved hypothetical protein); HEAR0853 (Conserved hypothetical protein, putative alkylphosphonate uptake prote); HEAR0855 (Conserved hypothetical protein); HEAR0856 (Putative RNA polymerase sigma factor); HEAR0857 (Conserved hypothetical protein); HEAR1427 (Hypothetical protein); HEAR1428 (Putative transcriptional regulator (ArsR family)); HEAR1429 (Major facilitator family transporter); nemA (N-ethylmaleimide reductase, FMN-linked); HEAR1431 (Conserved hypothetical protein, putative membrane protein); HEAR1432 (Conserved hypothetical protein, putative acetyltransferase); HEAR1433 (Conserved hypothetical protein); HEAR1703 (Conserved hypothetical protein); HEAR2241 (Putative transcriptional regulator); HEAR2384 (Putative transcriptional regulator, TetR family); HEAR2534 (Putative permease of the major facilitator superfamily); HEAR3273 (Conserved hypothetical protein); HEAR3275 (Conserved hypothetical protein); HEAR3276 (Putative RNA polymerase sigma factor); HEAR3277 (Conserved hypothetical protein) -> Mixed, incl. Transcription regulator activity, and LysE type translocator
HEAR0591 (Conserved hypothetical protein); HEAR0592 (Conserved hypothetical protein); HEAR0593 (Putative amino-acid efflux protein); HEAR0594 (Hypothetical protein); HEAR0608 (Conserved hypothetical protein); HEAR0672 (Putative Nitroreductase); HEAR0673 (Conserved hypothetical protein, cupin domain); HEAR0674 (Conserved hypothetical protein); HEAR0675 (Putative transcriptional regulator aminotransferase GntR); HEAR0783 (Putative transcription regulator aminotransferase GntR-related); HEAR0784 (Putative threonine efflux protein); HEAR0785 (Putative permease of the drug/metabolite transporter (DMT)); HEAR0786 (Endoribonuclease L-PSP); HEAR0787 (Putative aminotransferase); HEAR0852 (Conserved hypothetical protein); HEAR0853 (Conserved hypothetical protein, putative alkylphosphonate uptake prote); HEAR0855 (Conserved hypothetical protein); HEAR0856 (Putative RNA polymerase sigma factor); HEAR0857 (Conserved hypothetical protein); HEAR1427 (Hypothetical protein); HEAR1428 (Putative transcriptional regulator (ArsR family)); HEAR1429 (Major facilitator family transporter); nemA (N-ethylmaleimide reductase, FMN-linked); HEAR2534 (Putative permease of the major facilitator superfamily); HEAR3273 (Conserved hypothetical protein); HEAR3275 (Conserved hypothetical protein); HEAR3276 (Putative RNA polymerase sigma factor); HEAR3277 (Conserved hypothetical protein) -> Mostly uncharacterized, incl. Aminotransferase, class I/classII, and LysE type translocator
HEAR0672 (Putative Nitroreductase); HEAR0673 (Conserved hypothetical protein, cupin domain); HEAR0674 (Conserved hypothetical protein); HEAR0675 (Putative transcriptional regulator aminotransferase GntR); HEAR0783 (Putative transcription regulator aminotransferase GntR-related); HEAR0784 (Putative threonine efflux protein); HEAR0785 (Putative permease of the drug/metabolite transporter (DMT)); HEAR0786 (Endoribonuclease L-PSP); HEAR0787 (Putative aminotransferase); HEAR1427 (Hypothetical protein); HEAR1428 (Putative transcriptional regulator (ArsR family)); HEAR1429 (Major facilitator family transporter); nemA (N-ethylmaleimide reductase, FMN-linked); HEAR2534 (Putative permease of the major facilitator superfamily) -> Mixed, incl. Aminotransferase, class I/classII, and Sugar (and other) transporter
HEAR0783 (Putative transcription regulator aminotransferase GntR-related); HEAR0784 (Putative threonine efflux protein); HEAR0785 (Putative permease of the drug/metabolite transporter (DMT)); HEAR0786 (Endoribonuclease L-PSP); HEAR0787 (Putative aminotransferase) -> Mixed, incl. Endoribonuclease L-PSP, and LysE type translocator
HEAR1427 (Hypothetical protein); HEAR1428 (Putative transcriptional regulator (ArsR family)); HEAR1429 (Major facilitator family transporter); nemA (N-ethylmaleimide reductase, FMN-linked); HEAR2534 (Putative permease of the major facilitator superfamily) -> Sugar (and other) transporter, and Nitrotoluene metabolic process
HEAR0608 (Conserved hypothetical protein); HEAR0852 (Conserved hypothetical protein); HEAR0853 (Conserved hypothetical protein, putative alkylphosphonate uptake prote); HEAR0855 (Conserved hypothetical protein); HEAR0856 (Putative RNA polymerase sigma factor); HEAR0857 (Conserved hypothetical protein); HEAR3273 (Conserved hypothetical protein); HEAR3275 (Conserved hypothetical protein); HEAR3276 (Putative RNA polymerase sigma factor); HEAR3277 (Conserved hypothetical protein) -> Mixed, incl. RNA polymerase sigma-70 like, and Nucleoplasm
HEAR0852 (Conserved hypothetical protein); HEAR0853 (Conserved hypothetical protein, putative alkylphosphonate uptake prote); HEAR0855 (Conserved hypothetical protein); HEAR0856 (Putative RNA polymerase sigma factor); HEAR0857 (Conserved hypothetical protein) -> Mixed, incl. Sigma factor antagonist activity, and RNA polymerase sigma-70 like
rpoD (Putative RNA polymerase sigma factor rpoD (Sigma-70)); HEAR1725 (Putative transcriptional regulator, AraC family); rpoH (RNA polymerase sigma-32 factor); dksA (DnaK suppressor protein); HEAR3233 (Putative transcriptional regulatory protein) -> Sigma-70 factor, region 1.2, and DNA binding HTH domain, AraC-type
HEAR0608 (Conserved hypothetical protein); HEAR3273 (Conserved hypothetical protein); HEAR3275 (Conserved hypothetical protein); HEAR3276 (Putative RNA polymerase sigma factor); HEAR3277 (Conserved hypothetical protein) -> Mixed, incl. Nucleoplasm, and Hydrocarbon catabolic process
HEAR0057 (Putative iron-regulated membrane protein); HEAR0059 (Conserved hypothetical protein); HEAR0060 (Hypothetical protein); HEAR0061 (Conserved hypothetical protein); HEAR0062 (Conserved hypothetical protein); HEAR0063 (Conserved hypothetical protein, putative glyoxalase/bleomycin resistan); HEAR0064 (Conserved hypothetical protein); HEAR0065 (Conserved hypothetical protein, putative thioesterase); HEAR0066 (Conserved hypothetical protein); HEAR1431 (Conserved hypothetical protein, putative membrane protein); HEAR1432 (Conserved hypothetical protein, putative acetyltransferase); HEAR1433 (Conserved hypothetical protein); HEAR1703 (Conserved hypothetical protein); HEAR2241 (Putative transcriptional regulator); HEAR2384 (Putative transcriptional regulator, TetR family) -> Mixed, incl. BetI-type transcriptional repressor, C-terminal, and Copper chaperone PCuAC
HEAR0062 (Conserved hypothetical protein); HEAR0063 (Conserved hypothetical protein, putative glyoxalase/bleomycin resistan); HEAR0064 (Conserved hypothetical protein); HEAR0065 (Conserved hypothetical protein, putative thioesterase); HEAR0066 (Conserved hypothetical protein) -> Mixed, incl. Thiazole synthase activity, and HotDog domain superfamily
HEAR1431 (Conserved hypothetical protein, putative membrane protein); HEAR1432 (Conserved hypothetical protein, putative acetyltransferase); HEAR1433 (Conserved hypothetical protein); HEAR1703 (Conserved hypothetical protein); HEAR2241 (Putative transcriptional regulator); HEAR2384 (Putative transcriptional regulator, TetR family) -> Mixed, incl. BetI-type transcriptional repressor, C-terminal, and SnoaL-like domain
HEAR0282 (Putative transcription regulator protein, LysR family); HEAR0300 (Putative LysR-family transcriptional regulator); HEAR0331 (Putative Bacterial regulatory protein, LysR); HEAR0448 (Putative transcriptional regulator, LysR family); HEAR0563 (Putative LysR-type regulator); HEAR0731 (Putative phosphatase); lgt (Prolipoprotein diacylglyceryl transferase); ilvR (HTH-type transcriptional regulator ilvR (Isoleucine biosynthesis trans); HEAR0739 (Putative Bacterial regulatory proteins, AsnC/Lrp); cbl (HTH-type transcriptional regulator CysB-like); HEAR0881 (Putative lysR-family transcriptional regulator); HEAR1178 (Putative transcriptional regulator, LysR family); HEAR1464 (Putative Bacterial regulatory protein, LysR); HEAR1492 (Conserved hypothetical protein, putative glyoxalase/bleomycin resistan); HEAR1717 (Putative Bacterial regulatory protein, LysR family); HEAR2047 (Putative transcription regulator, LysR family); HEAR2050 (Putative transcriptional regulator, LysR family); HEAR2118 (Putative 4,5-dihydroxyphthalate decarboxylase (DHP decarboxylase)); HEAR2119 (Putative amidase); HEAR2120 (Putative major facilitator family transporter); HEAR2121 (Putative transcriptional regulator, LysR family); greB (Transcription elongation factor GreB (Transcript cleavage factor GreB)); HEAR2134 (Conserved hypothetical protein); rlmJ (Conserved hypothetical protein); HEAR2137 (Putative HTH-type transcriptional regulator metR); HEAR2138 (Conserved hypothetical protein); HEAR2139 (Conserved hypothetical protein); HEAR2140 (Conserved hypothetical protein); HEAR2141 (Conserved hypothetical protein); HEAR2329 (Putative transcriptional regulator LysR family); HEAR2504 (Putative regulatory protein, LysR family); HEAR2506 (Conserved hypothetical protein); HEAR3424 (Putative transcriptional regulator, LysR family); HEAR3441 (Putative transcriptional regulator, LysR family) -> LysR, substrate-binding, and Dimeric alpha-beta barrel
HEAR0282 (Putative transcription regulator protein, LysR family); HEAR0300 (Putative LysR-family transcriptional regulator); HEAR0331 (Putative Bacterial regulatory protein, LysR); HEAR0448 (Putative transcriptional regulator, LysR family); HEAR0563 (Putative LysR-type regulator); HEAR0731 (Putative phosphatase); lgt (Prolipoprotein diacylglyceryl transferase); ilvR (HTH-type transcriptional regulator ilvR (Isoleucine biosynthesis trans); HEAR0739 (Putative Bacterial regulatory proteins, AsnC/Lrp); cbl (HTH-type transcriptional regulator CysB-like); HEAR0881 (Putative lysR-family transcriptional regulator); HEAR1178 (Putative transcriptional regulator, LysR family); HEAR1464 (Putative Bacterial regulatory protein, LysR); HEAR1717 (Putative Bacterial regulatory protein, LysR family); HEAR2047 (Putative transcription regulator, LysR family); HEAR2050 (Putative transcriptional regulator, LysR family); HEAR2118 (Putative 4,5-dihydroxyphthalate decarboxylase (DHP decarboxylase)); HEAR2119 (Putative amidase); HEAR2120 (Putative major facilitator family transporter); HEAR2121 (Putative transcriptional regulator, LysR family); HEAR2329 (Putative transcriptional regulator LysR family); HEAR3424 (Putative transcriptional regulator, LysR family); HEAR3441 (Putative transcriptional regulator, LysR family) -> LysR, substrate-binding, and Lipoprotein metabolic process
HEAR0282 (Putative transcription regulator protein, LysR family); HEAR0300 (Putative LysR-family transcriptional regulator); HEAR0331 (Putative Bacterial regulatory protein, LysR); HEAR0448 (Putative transcriptional regulator, LysR family); HEAR0563 (Putative LysR-type regulator); HEAR0739 (Putative Bacterial regulatory proteins, AsnC/Lrp); cbl (HTH-type transcriptional regulator CysB-like); HEAR0881 (Putative lysR-family transcriptional regulator); HEAR1178 (Putative transcriptional regulator, LysR family); HEAR1464 (Putative Bacterial regulatory protein, LysR); HEAR1717 (Putative Bacterial regulatory protein, LysR family); HEAR2047 (Putative transcription regulator, LysR family); HEAR2050 (Putative transcriptional regulator, LysR family); HEAR2329 (Putative transcriptional regulator LysR family); HEAR3424 (Putative transcriptional regulator, LysR family); HEAR3441 (Putative transcriptional regulator, LysR family) -> LysR, substrate-binding
HEAR0300 (Putative LysR-family transcriptional regulator); HEAR0331 (Putative Bacterial regulatory protein, LysR); HEAR0448 (Putative transcriptional regulator, LysR family); HEAR0563 (Putative LysR-type regulator); cbl (HTH-type transcriptional regulator CysB-like); HEAR0881 (Putative lysR-family transcriptional regulator); HEAR1178 (Putative transcriptional regulator, LysR family); HEAR1464 (Putative Bacterial regulatory protein, LysR); HEAR2047 (Putative transcription regulator, LysR family); HEAR2329 (Putative transcriptional regulator LysR family); HEAR3441 (Putative transcriptional regulator, LysR family) -> LysR, substrate-binding
cbl (HTH-type transcriptional regulator CysB-like); HEAR0881 (Putative lysR-family transcriptional regulator); HEAR1178 (Putative transcriptional regulator, LysR family); HEAR2047 (Putative transcription regulator, LysR family); HEAR2329 (Putative transcriptional regulator LysR family) -> LysR, substrate-binding
HEAR1208 (Conserved hypothetical protein); vsr (Very short patch repair protein (DNA mismatch endonuclease) (Vsr misma); HEAR1843 (Conserved hypothetical protein); HEAR1844 (Conserved hypothetical protein); HEAR1845 (Conserved hypothetical protein); HEAR1846 (Conserved hypothetical protein); HEAR1847 (Putative RNA polymerase sigma-70 factor); apaH (Bis(5'-nucleosyl)-tetraphosphatase, symmetrical) -> Mixed, incl. Mismatch repair, and Nucleotide diphosphatase activity
HEAR1492 (Conserved hypothetical protein, putative glyoxalase/bleomycin resistan); HEAR2137 (Putative HTH-type transcriptional regulator metR); HEAR2138 (Conserved hypothetical protein); HEAR2139 (Conserved hypothetical protein); HEAR2140 (Conserved hypothetical protein); HEAR2141 (Conserved hypothetical protein) -> Mixed, incl. Thiazole synthase activity, and START-like domain superfamily
HEAR0030 (Putative pirin-related protein); HEAR0260 (Putative 2-keto-4-pentenoate hydratase); HEAR0452 (Putative LysR-family transcriptional regulator); HEAR0453 (Putative pirin protein); azoR (FMN-dependent NADH-azoreductase); HEAR0566 (Putative Permease of the drug/metabolite transporter (DMT) superfamily); qor (Quinone oxidoreductase, NADPH-dependent); HEAR0666 (Hypothetical protein); hadL (2-haloacid dehalogenase); HEAR0668 (Putative cation/acetate symporter ActP-like (Acetate transporter ActP)); HEAR0669 (Hypothetical protein); HEAR0670 (Putative sigma-54 dependent transcriptional regulator); HEAR0680 (Conserved hypothetical protein, putative hydrolase); dehH (Haloacetate dehalogenase); HEAR1317 (Conserved hypothetical protein); dctA (Aerobic C4-dicarboxylate transport protein); HEAR1389 (Putative shikimate transporter); HEAR1390 (Hypothetical protein); HEAR1391 (Putative Phenylacetic acid degradation thioesterase); HEAR1462 (Monocarboxylate MFS permease); HEAR1487 (Putative major facilitator family transporter); alkB (Alkylated DNA repair protein AlkB); HEAR1491 (Conserved hypothetical protein); HEAR2331 (Conserved hypothetical protein); HEAR2332 (LigB domain-containing protein); HEAR2604 (Putative monooxygenase oxidoreductase); HEAR3271 (Putative OsmC-like protein); HEAR3272 (Conserved hypothetical protein, putative pirin domain) -> Mixed, incl. Dioxygenase activity, and Xenobiotic catabolic process
HEAR0260 (Putative 2-keto-4-pentenoate hydratase); HEAR0666 (Hypothetical protein); hadL (2-haloacid dehalogenase); HEAR0668 (Putative cation/acetate symporter ActP-like (Acetate transporter ActP)); HEAR0669 (Hypothetical protein); HEAR0670 (Putative sigma-54 dependent transcriptional regulator); dehH (Haloacetate dehalogenase); HEAR1317 (Conserved hypothetical protein); dctA (Aerobic C4-dicarboxylate transport protein); HEAR1389 (Putative shikimate transporter); HEAR1390 (Hypothetical protein); HEAR1391 (Putative Phenylacetic acid degradation thioesterase); HEAR1462 (Monocarboxylate MFS permease); HEAR1487 (Putative major facilitator family transporter); HEAR2604 (Putative monooxygenase oxidoreductase) -> Mixed, incl. Xenobiotic catabolic process, and Symporter activity
HEAR0260 (Putative 2-keto-4-pentenoate hydratase); HEAR1317 (Conserved hypothetical protein); dctA (Aerobic C4-dicarboxylate transport protein); HEAR1462 (Monocarboxylate MFS permease); HEAR1487 (Putative major facilitator family transporter); HEAR2604 (Putative monooxygenase oxidoreductase) -> Mixed, incl. Uncharacterised MFS-type transporter YbfB, and Xenobiotic catabolic process
